Organism: Pseudomonas tritici. Proteins placed by automatic annotation (unreviewed entries).

Member: enoyl-CoA hydratase (EC 4.2.1.17); 3-hydroxyacyl-CoA dehydrogenase (EC 1.1.1.35); 3-hydroxybutyryl-CoA epimerase (EC 5.1.2.3); Delta(3)-Delta(2)-enoyl-CoA isomerase (EC 5.3.3.8). Genes: fadB (HU722_0008760, A0A8H9YYB4)
  a (3S)-3-hydroxyacyl-CoA = a (2E)-enoyl-CoA + H2O [RHEA:16105]
  a (3S)-3-hydroxyacyl-CoA + NAD(+) = a 3-oxoacyl-CoA + NADH + H(+) [RHEA:22432]
  a 4-saturated-(3S)-3-hydroxyacyl-CoA = a (3E)-enoyl-CoA + H2O [RHEA:20724]
  (3S)-3-hydroxybutanoyl-CoA = (3R)-3-hydroxybutanoyl-CoA [RHEA:21760]
  a (3E)-enoyl-CoA = a 4-saturated (2E)-enoyl-CoA [RHEA:45228]
  a (3Z)-enoyl-CoA = a 4-saturated (2E)-enoyl-CoA [RHEA:45900]
Member: long-chain-acyl-CoA dehydrogenase (EC 1.3.8.8); medium-chain acyl-CoA dehydrogenase (EC 1.3.8.7). Genes: HU722_0016700 (A0A8H9Z277), HU722_0010185 (A0A8H9Z2E7)
  a long-chain 2,3-saturated fatty acyl-CoA + oxidized [electron-transfer flavoprotein] + H(+) = a long-chain (2E)-enoyl-CoA + reduced [electron-transfer flavoprotein] [RHEA:17721]
  a medium-chain 2,3-saturated fatty acyl-CoA + oxidized [electron-transfer flavoprotein] + H(+) = a medium-chain (2E)-enoyl-CoA + reduced [electron-transfer flavoprotein] [RHEA:14477]
Member: acetyl-CoA C-acyltransferase (EC 2.3.1.16). Genes: fadA (HU722_0008765, A0A8H9YZD8)
  an acyl-CoA + acetyl-CoA = a 3-oxoacyl-CoA + CoA [RHEA:21564]
Member: 3-hydroxyacyl-CoA dehydrogenase (EC 1.1.1.35). Genes: HU722_0022230 (A0A8H9YJ20)
  a (3S)-3-hydroxyacyl-CoA + NAD(+) = a 3-oxoacyl-CoA + NADH + H(+) [RHEA:22432]
Other members. Genes: HU722_0013735 (A0A8H9Z332)

Pathway: fatty acid beta-oxidation (lipid metabolism) in Pseudomonas tritici.
